Tetrahydrofolate interconversion in Tenderia electrophaga (SeqCode)

Class: One-carbon metabolism. Proteins placed by automatic annotation (unreviewed entries).

Member: glycine hydroxymethyltransferase (EC 2.1.2.1). Genes: glyA (Tel_01175, A0A0S2T9R7)
  (6R)-5,10-methylene-5,6,7,8-tetrahydrofolate + glycine + H2O = (6S)-5,6,7,8-tetrahydrofolate + L-serine [RHEA:15481]
Member: methylenetetrahydrofolate reductase (NADH) (EC 1.5.1.54); methylenetetrahydrofolate reductase [NAD(P)H] (EC 1.5.1.20). Genes: Tel_13840 (A0A0S2TG28)
  (6S)-5-methyl-5,6,7,8-tetrahydrofolate + NAD(+) = (6R)-5,10-methylene-5,6,7,8-tetrahydrofolate + NADH + H(+) [RHEA:19821]
Member: methylenetetrahydrofolate dehydrogenase (NADP(+)) (EC 1.5.1.5); methenyltetrahydrofolate cyclohydrolase (EC 3.5.4.9). Genes: folD (Tel_05020, A0A0S2TBP3)
  (6R)-5,10-methylene-5,6,7,8-tetrahydrofolate + NADP(+) = (6R)-5,10-methenyltetrahydrofolate + NADPH [RHEA:22812]
  (6R)-5,10-methenyltetrahydrofolate + H2O = (6R)-10-formyltetrahydrofolate + H(+) [RHEA:23700]
